Organism: Panicum hallii
Source: MapMan bin assignment (PLAZA 5.0)

Genes assigned to this bin (1):
- Pahal.1G012600

MapMan bin: Photosynthesis > photophosphorylation > photosystem II > assembly > assembly factor (LPA3)
Identifier: 1.1.1.3.3
Parent bin: Photosynthesis > photophosphorylation > photosystem II > assembly
